Protoheme biosynthesis in Phytophthora palmivora

Class: Porphyrin-containing compound metabolism. Proteins placed by automatic annotation (unreviewed entries).

Other members. Genes: PHPALM_16816 (A0A2P4XNV8)
